Organism: Brassica oleracea
Source: MapMan bin assignment (PLAZA 5.0)

Genes assigned to this bin (4):
BolC9t55474H, BolC8t46913H, BolC9t57679H, BolC5t29041H

MapMan bin: Lipid metabolism > fatty acid biosynthesis > citrate shuttle > cytosolic NAD-dependent malate dehydrogenase
Identifier: 5.1.1.3
Parent bin: Lipid metabolism > fatty acid biosynthesis > citrate shuttle
